Organism: Zoysia japonica ssp. nagirizaki
Source: MapMan bin assignment (PLAZA 5.0)

Genes assigned to this bin (1):
- Zjn_sc00017.1.g06660.1.sm.mkhc

MapMan bin: RNA processing > pre-mRNA splicing > U2-type-intron-specific major spliceosome > U1 small nuclear ribonucleoprotein particle (snRNP) > accessory protein activities > pre-mRNA-processing protein (PRP40C)
Identifier: 16.2.1.1.5.5
Parent bin: RNA processing > pre-mRNA splicing > U2-type-intron-specific major spliceosome > U1 small nuclear ribonucleoprotein particle (snRNP) > accessory protein activities
